Pathway: Glycerophospholipid metabolism - Pseudoxanthomonas daejeonensis
KEGG pathway pdd00564
Organism: Pseudoxanthomonas daejeonensis (Prokaryotes > Bacteria > other Gammaproteobacteria > Pseudoxanthomonas)
Projected from a reference pathway through KEGG orthologs, so not all of it need apply to this organism.
Only part of this genome's gene assignments is listed here.
Class: Metabolism > Lipid metabolism

Phosphatidylethanolamine (PE) biosynthesis, PA => PS => PE (module M00093, complete in this genome)
1) Phosphatidate => CDP-diacylglycerol. CTP + Phosphatidate <=> Diphosphate + CDP-diacylglycerol (R01799, EC 2.7.7.41). Catalysed by phosphatidate cytidylyltransferase: MNQ95_11325.
2) CDP-diacylglycerol => Phosphatidylserine. CDP-diacylglycerol + L-Serine <=> CMP + Phosphatidylserine (R01800, EC 2.7.8.8). Catalysed by CDP-diacylglycerol---serine O-phosphatidyltransferase: MNQ95_00065, pssA (MNQ95_09875).
3) Phosphatidylserine => Phosphatidylethanolamine. Phosphatidylserine <=> Phosphatidylethanolamine + CO2 (R02055, EC 4.1.1.65). Catalysed by phosphatidylserine decarboxylase: asd (MNQ95_00710).

Further reactions
  1,2-Diacyl-sn-glycerol => Phosphatidate. ATP + 1,2-Diacyl-sn-glycerol <=> ADP + Phosphatidate (R02240, EC 2.7.1.107). Catalysed by diacylglycerol kinase (ATP): MNQ95_03240.
  Phosphatidylcholine => 1-Acyl-sn-glycero-3-phosphocholine. Phosphatidylcholine + H2O <=> 1-Acyl-sn-glycero-3-phosphocholine + Fatty acid (R01315, EC 3.1.1.4). Catalysed by phospholipase A1/A2: MNQ95_13200.
  Phosphatidylcholine => 2-Acyl-sn-glycero-3-phosphocholine. Phosphatidylcholine + H2O <=> 2-Acyl-sn-glycero-3-phosphocholine + Fatty acid (R01316, EC 3.1.1.32). Catalysed by phospholipase A1/A2: MNQ95_13200.
  sn-Glycero-3-phosphocholine => sn-Glycerol 3-phosphate + Choline. sn-Glycero-3-phosphocholine + H2O <=> Choline + sn-Glycerol 3-phosphate (R01030, EC 3.1.4.46). Catalysed by glycerophosphoryl diester phosphodiesterase: MNQ95_05970, MNQ95_05975.
  sn-Glycerol 3-phosphate <=> Glycerone phosphate. sn-Glycerol 3-phosphate + NAD+ <=> Glycerone phosphate + NADH + H+ (R00842, EC 1.1.1.94). Catalysed by glycerol-3-phosphate dehydrogenase (NAD(P)+): MNQ95_06000.
  2,3-Bis-(O-geranylgeranyl)-sn-glycerol 1-phosphate => 2,3-Bis-(O-phytanyl)-sn-glycerol 1-phosphate. 2,3-Bis-(O-phytanyl)-sn-glycerol 1-phosphate + 8 NAD+ <=> 2,3-Bis-(O-geranylgeranyl)-sn-glycerol 1-phosphate + 8 NADH + 8 H+ (R10325, EC 1.3.1.101). Catalysed by digeranylgeranylglycerophospholipid reductase: MNQ95_14045.
  2,3-Bis-(O-geranylgeranyl)-sn-glycerol 1-phosphate => 2,3-Bis-(O-phytanyl)-sn-glycerol 1-phosphate. 2,3-Bis-(O-phytanyl)-sn-glycerol 1-phosphate + 8 NADP+ <=> 2,3-Bis-(O-geranylgeranyl)-sn-glycerol 1-phosphate + 8 NADPH + 8 H+ (R10326, EC 1.3.1.101). Catalysed by digeranylgeranylglycerophospholipid reductase: MNQ95_14045.
  2,3-Bis-(O-geranylgeranyl)-sn-glycerol 1-phosphate => 2,3-Bis-(O-phytanyl)-sn-glycerol 1-phosphate. 2,3-Bis-(O-phytanyl)-sn-glycerol 1-phosphate + Acceptor <=> 2,3-Bis-(O-geranylgeranyl)-sn-glycerol 1-phosphate + Reduced acceptor (R10331, EC 1.3.7.11). Catalysed by digeranylgeranylglycerophospholipid reductase: MNQ95_14045.
  sn-Glycerol 3-phosphate <=> Glycerone phosphate. sn-Glycerol 3-phosphate + NADP+ <=> Glycerone phosphate + NADPH + H+ (R00844, EC 1.1.1.94). Catalysed by glycerol-3-phosphate dehydrogenase (NAD(P)+): MNQ95_06000.
  sn-Glycerol 3-phosphate => 1-Acyl-sn-glycerol 3-phosphate. sn-Glycerol 3-phosphate + Acyl-CoA <=> 1-Acyl-sn-glycerol 3-phosphate + CoA (R00851, EC 2.3.1.15). Catalysed by glycerol-3-phosphate O-acyltransferase: plsB (MNQ95_07300).
  sn-Glycerol 3-phosphate => CDP-glycerol. CTP + sn-Glycerol 3-phosphate <=> Diphosphate + CDP-glycerol (R00856, EC 2.7.7.39). Catalysed by glycerol-3-phosphate cytidylyltransferase: MNQ95_14280.
  Phosphatidylserine => 2-Acyl-sn-glycero-3-phosphoserine. Phosphatidylserine + H2O <=> 2-Acyl-sn-glycero-3-phosphoserine + Fatty acid (R04034, EC 3.1.1.32). Catalysed by phospholipase A1/A2: MNQ95_13200.
  Phosphatidylethanolamine => 1-Acyl-sn-glycero-3-phosphoethanolamine. Phosphatidylethanolamine + H2O <=> 1-Acyl-sn-glycero-3-phosphoethanolamine + Fatty acid (R02053, EC 3.1.1.4). Catalysed by phospholipase A1/A2: MNQ95_13200.
  sn-Glycero-3-phosphoethanolamine => Ethanolamine + sn-Glycerol 3-phosphate. sn-Glycero-3-phosphoethanolamine + H2O <=> Ethanolamine + sn-Glycerol 3-phosphate (R01470, EC 3.1.4.46). Catalysed by glycerophosphoryl diester phosphodiesterase: MNQ95_05970, MNQ95_05975.
  Phosphatidylethanolamine => 2-Acyl-sn-glycero-3-phosphoethanolamine. Phosphatidylethanolamine + H2O <=> 2-Acyl-sn-glycero-3-phosphoethanolamine + Fatty acid (R02054, EC 3.1.1.32). Catalysed by phospholipase A1/A2: MNQ95_13200.
  CDP-diacylglycerol => Phosphatidylglycerophosphate. CDP-diacylglycerol + sn-Glycerol 3-phosphate <=> CMP + Phosphatidylglycerophosphate (R01801, EC 2.7.8.5). Catalysed by CDP-diacylglycerol---glycerol-3-phosphate 3-phosphatidyltransferase: pgsA (MNQ95_15480).
  Phosphatidylglycerophosphate => Phosphatidylglycerol. Phosphatidylglycerophosphate + H2O <=> Phosphatidylglycerol + Orthophosphate (R02029, EC 3.1.3.27). Catalysed by phosphatidylglycerophosphatase C: MNQ95_04775.
  Phosphatidylglycerol => Cardiolipin. 2 Phosphatidylglycerol <=> Cardiolipin + Glycerol (R07390, EC 2.7.8.-). Catalysed by cardiolipin synthase A/B: cls (MNQ95_06565), cls (MNQ95_07550).

Modules complete in this genome
  Phosphatidylethanolamine (PE) biosynthesis, PA => PS => PE (M00093)
